Organism: Streptomyces bingchenggensis BCW-1. Proteins placed by automatic annotation (unreviewed entries).

Sub-pathway: IMP from hypoxanthine
Step 1 of 1: hypoxanthine phosphoribosyltransferase (EC 2.4.2.8). Genes: hprT (SBI_05920, D7CGD6)
  GMP + diphosphate = guanine + 5-phospho-alpha-D-ribose 1-diphosphate [RHEA:25424]
  IMP + diphosphate = hypoxanthine + 5-phospho-alpha-D-ribose 1-diphosphate [RHEA:17973]

Pathway: IMP biosynthesis via salvage pathway (purine metabolism) in Streptomyces bingchenggensis BCW-1.
